EMBL GEMs Nitrosomonas communis Nm2: Exchange and demand reactions
Organism: Nitrosomonas communis Nm2
109 reactions.

Boundary reactions, extracellular space, both ways: D-Glucose; H2O; H+; L-Leucine; 3-Methylbutanoic acid; 4-Aminobenzoate; Chloride; Acetaldehyde; Acetate; Phosphate; Ammonium; L-Malate; D-Alanyl-D-alanine; L-Asparagine; D-Alanine; L-Arginine; Allantoin; Maltose; N-Acetyl-D-glucosamine(anhydrous)N-Acetylmuramic acid; Fe3+; L-Lysine; Ornithine; L-Aspartate; Potassium; Methanol; Butyrate (n-C4:0); Benzyl alcohol; Benzoate; Calcium; 1,5-Diaminopentane; Choline sulfate; Citrate; Magnesium; Mn2+; Co2+; Zinc; Formate; CO2; Cu2+; Cu+; O2; L-Glutamate; Decanoate (n-C10:0); D-Lactate; D-Galacturonate; Ethanol; H2; Fe2+; Enterochelin; Fe-enterobactin; Folate; D-Fructose; D-Galactarate; Reduced glutathione; D-Glucuronate; Glycerol; Oxidized glutathione; Hydrogen peroxide; Guanine; Hydrogen sulfide; 4-Hydroxyphenylacetate; Hypoxanthine; Hexanoate (n-C6:0); Isobutyrate; L-Isoleucine; Myo-Inositol; L-Lactate; Maltoheptaose; Two linked disacharide pentapeptide murein units (uncrosslinked, middle of chain); Two disacharide linked murein units, pentapeptide crosslinked tetrapeptide (A2pm->D-ala) (middle of chain); Three disacharide linked murein units (pentapeptide crosslinked tetrapeptide (A2pm->D-ala) tetrapeptide corsslinked tetrapeptide (A2pm->D-ala)) (middle of chain); Two disacharide linked murein units, tetrapeptide corsslinked tetrapeptide (A2pm->D-ala) (middle of chain); Three disacharide linked murein units (tetrapeptide crosslinked tetrapeptide (A2pm->D-ala) & tetrapeptide corsslinked tetrapeptide (A2pm->D-ala)) (middle of chain); Two linked disacharide pentapeptide and tetrapeptide murein units (uncrosslinked, middle of chain); Two linked disacharide tetrapeptide murein units (uncrosslinked, middle of chain); Two linked disacharide tetrapeptide and tripeptide murein units (uncrosslinked, middle of chain); Two linked disacharide pentapeptide and tripeptide murein units (uncrosslinked, middle of chain); Molybdate; NMN; Nitrite; N Ribosylnicotinamide C11H15N2O5; Nitrate; Undecaprenyl diphosphate galactose-rhamnose-mannose-abequose-acetyl; Octanoate (n-C8:0); (R)-Pantothenate; L-Prolinylglycine; Putrescine; Pyruvate; Sulfate; L-Valine; Urea; D-Ribose; Salmochelin-S4-Fe-III; Salmochelin-S4; Shikimate; Sulfite; Sulfur; Toluene; Trehalose; Thiosulfate; Xanthosine.
Boundary reactions, cytosol, leaves the system: 2-Octaprenyl-6-hydroxyphenol; P-Cresol; 4-Hydroxy-benzyl alcohol; 5'-deoxyribose; Heme O; Lipoate (protein bound); Molybdate; Siroheme.